NAD(+) biosynthesis in Salinisphaera hydrothermalis C41B8

Class: Cofactor biosynthesis. Proteins placed by automatic annotation (unreviewed entries).

Sub-pathway: iminoaspartate from L-aspartate (oxidase route)
Step 1 of 1: L-aspartate oxidase (EC 1.4.3.16). Genes: C41B8_11258 (A0A084IKC9)
  L-aspartate + O2 = iminosuccinate + H2O2 [RHEA:25876]

Sub-pathway: nicotinate D-ribonucleotide from nicotinate
Step 1 of 1: nicotinate phosphoribosyltransferase (EC 6.3.4.21). Genes: C41B8_14895 (A0A084IID1)
  5-phospho-alpha-D-ribose 1-diphosphate + nicotinate + ATP + H2O = nicotinate beta-D-ribonucleotide + ADP + phosphate + diphosphate [RHEA:36163]

Sub-pathway: quinolinate from iminoaspartate
Step 1 of 1: quinolinate synthase (EC 2.5.1.72). Genes: nadA (C41B8_11268, A0A084IKD1)
  iminosuccinate + dihydroxyacetone phosphate = quinolinate + phosphate + 2 H2O + H(+) [RHEA:25888]

Sub-pathway: nicotinate D-ribonucleotide from quinolinate
Step 1 of 1: nicotinate-nucleotide diphosphorylase (carboxylating) (EC 2.4.2.19). Genes: C41B8_11263 (A0A084IKD0)
  nicotinate beta-D-ribonucleotide + CO2 + diphosphate = quinolinate + 5-phospho-alpha-D-ribose 1-diphosphate + 2 H(+) [RHEA:12733]

Sub-pathway: deamido-NAD(+) from nicotinate D-ribonucleotide
Step 1 of 1: nicotinate-nucleotide adenylyltransferase (EC 2.7.7.18). Genes: nadD (C41B8_14710, A0A084IIH0)
  nicotinate beta-D-ribonucleotide + ATP + H(+) = deamido-NAD(+) + diphosphate [RHEA:22860]

Sub-pathway: NAD(+) from deamido-NAD(+) (L-Gln route)
Step 1 of 1: NAD(+) synthase (glutamine-hydrolyzing) (EC 6.3.5.1). Genes: nadE (C41B8_04506, A0A084IP29)
  deamido-NAD(+) + L-glutamine + ATP + H2O = L-glutamate + AMP + diphosphate + NAD(+) + H(+) [RHEA:24384]
